Organism: Rosa chinensis
Source: RchinensisCyc enzyme list, placed on PMN pathways by enzyme name (computationally predicted pathway/genome database)

Steps:
1. L-serine + acetyl-CoA => O-acetyl-L-serine + coenzyme A (EC 2.3.1.30)
   enzyme: serine acetyltransferase, encoded by RcHm_v2.0_Chr5g0054471, RcHm_v2.0_Chr2g0093021, RcHm_v2.0_Chr2g0097471, RcHm_v2.0_Chr2g0097591
2. O-acetyl-L-serine + hydrogen selenide => L-selenocysteine + acetate + H+ (EC 2.5.1.47)
   no enzyme is linked to this step in the database
3. L-selenocysteine + O-phospho-L-homoserine => phosphate + L-selenocystathionine (EC 2.5.1)
   no enzyme is linked to this step in the database
4. L-selenocystathionine + H2O => seleno-L-homocysteine + pyruvate + ammonium (EC 4.4.1.13)
   enzyme: cysteine-S-conjugate beta-lyase, encoded by RcHm_v2.0_Chr4g0443811, RcHm_v2.0_Chr4g0444001, RcHm_v2.0_Chr2g0171981, RcHm_v2.0_Chr2g0172081, RcHm_v2.0_Chr2g0172091, RcHm_v2.0_Chr2g0172171, RcHm_v2.0_Chr2g0116161, RcHm_v2.0_Chr5g0050381, RcHm_v2.0_Chr2g0117121, RcHm_v2.0_Chr5g0001721, RcHm_v2.0_Chr7g0212271, RcHm_v2.0_Chr5g0056011, RcHm_v2.0_Chr3g0451161, RcHm_v2.0_Chr5g0058391, RcHm_v2.0_Chr5g0058891, RcHm_v2.0_Chr5g0058931, RcHm_v2.0_Chr3g0454681, RcHm_v2.0_Chr6g0291101, RcHm_v2.0_Chr5g0061621, RcHm_v2.0_Chr5g0063841, RcHm_v2.0_Chr5g0063851, RcHm_v2.0_Chr5g0016001, RcHm_v2.0_Chr2g0123141, RcHm_v2.0_Chr5g0067641, RcHm_v2.0_Chr2g0123901, RcHm_v2.0_Chr6g0296171, RcHm_v2.0_Chr6g0296181, RcHm_v2.0_Chr5g0073901, RcHm_v2.0_Chr6g0296191, RcHm_v2.0_Chr2g0128711, RcHm_v2.0_Chr5g0032991, RcHm_v2.0_Chr3g0470641, RcHm_v2.0_Chr3g0470661, RcHm_v2.0_Chr3g0470681, RcHm_v2.0_Chr3g0470851, RcHm_v2.0_Chr3g0470871, RcHm_v2.0_Chr2g0090721, RcHm_v2.0_Chr2g0090731, RcHm_v2.0_Chr2g0090741, RcHm_v2.0_Chr2g0090971, RcHm_v2.0_Chr6g0299161, RcHm_v2.0_Chr6g0299171, RcHm_v2.0_Chr6g0300081, RcHm_v2.0_Chr6g0300121, RcHm_v2.0_Chr1g0345191, RcHm_v2.0_Chr3g0473841, RcHm_v2.0_Chr3g0480631, RcHm_v2.0_Chr6g0251911, RcHm_v2.0_Chr1g0319361, RcHm_v2.0_Chr3g0483901, RcHm_v2.0_Chr6g0303291, RcHm_v2.0_Chr3g0485611, RcHm_v2.0_Chr2g0095351, RcHm_v2.0_Chr6g0305511, RcHm_v2.0_Chr6g0260841, RcHm_v2.0_Chr6g0307301, RcHm_v2.0_Chr3g0491911, RcHm_v2.0_Chr7g0190911, RcHm_v2.0_Chr3g0491931, RcHm_v2.0_Chr3g0491951, RcHm_v2.0_Chr3g0491961, RcHm_v2.0_Chr3g0491981, RcHm_v2.0_Chr2g0098991, RcHm_v2.0_Chr3g0495661, RcHm_v2.0_Chr7g0236851, RcHm_v2.0_Chr2g0100081, RcHm_v2.0_Chr2g0100111, RcHm_v2.0_Chr4g0388911, RcHm_v2.0_Chr1g0357871, RcHm_v2.0_Chr6g0311831, RcHm_v2.0_Chr7g0193841, RcHm_v2.0_Chr6g0311991, RcHm_v2.0_Chr6g0270211, RcHm_v2.0_Chr6g0312661, RcHm_v2.0_Chr6g0270491, RcHm_v2.0_Chr6g0271121, RcHm_v2.0_Chr2g0103371, RcHm_v2.0_Chr4g0405351, RcHm_v2.0_Chr7g0177881, RcHm_v2.0_Chr1g0362731, RcHm_v2.0_Chr1g0339251, RcHm_v2.0_Chr1g0339681, RcHm_v2.0_Chr7g0179501, RcHm_v2.0_Chr6g0276331, RcHm_v2.0_Chr1g0367281, RcHm_v2.0_Chr4g0423401, RcHm_v2.0_Chr4g0424861, RcHm_v2.0_Chr4g0425501, RcHm_v2.0_Chr4g0425511, RcHm_v2.0_Chr4g0425691, RcHm_v2.0_Chr1g0372581, RcHm_v2.0_Chr2g0165571, RcHm_v2.0_Chr6g0283841, RcHm_v2.0_Chr6g0283881
5. seleno-L-homocysteine + 5-methyltetrahydropteroyl tri-L-glutamate => L-selenomethionine + tetrahydropteroyl tri-L-glutamate (EC 2.1.1.14)
   no enzyme is linked to this step in the database

Genes (98): RcHm_v2.0_Chr5g0054471, RcHm_v2.0_Chr2g0093021, RcHm_v2.0_Chr2g0097471, RcHm_v2.0_Chr2g0097591, RcHm_v2.0_Chr4g0443811, RcHm_v2.0_Chr4g0444001, RcHm_v2.0_Chr2g0171981, RcHm_v2.0_Chr2g0172081, RcHm_v2.0_Chr2g0172091, RcHm_v2.0_Chr2g0172171, RcHm_v2.0_Chr2g0116161, RcHm_v2.0_Chr5g0050381, RcHm_v2.0_Chr2g0117121, RcHm_v2.0_Chr5g0001721, RcHm_v2.0_Chr7g0212271, RcHm_v2.0_Chr5g0056011, RcHm_v2.0_Chr3g0451161, RcHm_v2.0_Chr5g0058391, RcHm_v2.0_Chr5g0058891, RcHm_v2.0_Chr5g0058931, RcHm_v2.0_Chr3g0454681, RcHm_v2.0_Chr6g0291101, RcHm_v2.0_Chr5g0061621, RcHm_v2.0_Chr5g0063841, RcHm_v2.0_Chr5g0063851, RcHm_v2.0_Chr5g0016001, RcHm_v2.0_Chr2g0123141, RcHm_v2.0_Chr5g0067641, RcHm_v2.0_Chr2g0123901, RcHm_v2.0_Chr6g0296171, RcHm_v2.0_Chr6g0296181, RcHm_v2.0_Chr5g0073901, RcHm_v2.0_Chr6g0296191, RcHm_v2.0_Chr2g0128711, RcHm_v2.0_Chr5g0032991, RcHm_v2.0_Chr3g0470641, RcHm_v2.0_Chr3g0470661, RcHm_v2.0_Chr3g0470681, RcHm_v2.0_Chr3g0470851, RcHm_v2.0_Chr3g0470871, RcHm_v2.0_Chr2g0090721, RcHm_v2.0_Chr2g0090731, RcHm_v2.0_Chr2g0090741, RcHm_v2.0_Chr2g0090971, RcHm_v2.0_Chr6g0299161, RcHm_v2.0_Chr6g0299171, RcHm_v2.0_Chr6g0300081, RcHm_v2.0_Chr6g0300121, RcHm_v2.0_Chr1g0345191, RcHm_v2.0_Chr3g0473841, RcHm_v2.0_Chr3g0480631, RcHm_v2.0_Chr6g0251911, RcHm_v2.0_Chr1g0319361, RcHm_v2.0_Chr3g0483901, RcHm_v2.0_Chr6g0303291, RcHm_v2.0_Chr3g0485611, RcHm_v2.0_Chr2g0095351, RcHm_v2.0_Chr6g0305511, RcHm_v2.0_Chr6g0260841, RcHm_v2.0_Chr6g0307301, RcHm_v2.0_Chr3g0491911, RcHm_v2.0_Chr7g0190911, RcHm_v2.0_Chr3g0491931, RcHm_v2.0_Chr3g0491951, RcHm_v2.0_Chr3g0491961, RcHm_v2.0_Chr3g0491981, RcHm_v2.0_Chr2g0098991, RcHm_v2.0_Chr3g0495661, RcHm_v2.0_Chr7g0236851, RcHm_v2.0_Chr2g0100081, RcHm_v2.0_Chr2g0100111, RcHm_v2.0_Chr4g0388911, RcHm_v2.0_Chr1g0357871, RcHm_v2.0_Chr6g0311831, RcHm_v2.0_Chr7g0193841, RcHm_v2.0_Chr6g0311991, RcHm_v2.0_Chr6g0270211, RcHm_v2.0_Chr6g0312661, RcHm_v2.0_Chr6g0270491, RcHm_v2.0_Chr6g0271121, RcHm_v2.0_Chr2g0103371, RcHm_v2.0_Chr4g0405351, RcHm_v2.0_Chr7g0177881, RcHm_v2.0_Chr1g0362731, RcHm_v2.0_Chr1g0339251, RcHm_v2.0_Chr1g0339681, RcHm_v2.0_Chr7g0179501, RcHm_v2.0_Chr6g0276331, RcHm_v2.0_Chr1g0367281, RcHm_v2.0_Chr4g0423401, RcHm_v2.0_Chr4g0424861, RcHm_v2.0_Chr4g0425501, RcHm_v2.0_Chr4g0425511, RcHm_v2.0_Chr4g0425691, RcHm_v2.0_Chr1g0372581, RcHm_v2.0_Chr2g0165571, RcHm_v2.0_Chr6g0283841, RcHm_v2.0_Chr6g0283881

This is the pathway seleno-amino acid biosynthesis (plants)

Identifier: PWY-6936
Synonyms: Se-amino acid biosynthesis; L-selenocysteine and L-selenomethionine biosynthesis
Pathway class: Other Amino Acid Biosynthesis
Evidence in the reference record: computational

Summary (from the reference record of this pathway):
General Background Selenium is an essential micronutrient for animals and humans but has not yet been proven to be an essential micronutrient for land plants [PMID 11683552, 16307305]. There is evidence, however, of Chlamydomonas proteins that contains a selenocysteine residue suggesting that algal species might also require Se0 [PMID 17105189, 12110581]. The health requirement of Se0 for humans and animals can be met by crops and forage plants that contain selenocompounds. Helianthus annuus among the oilseed crops was shown to be a good source for this micronutrient [PMID 15012198]. In addition, there is evidence that certain seleno-compounds, including selenomethionine, have anti-carcinogenic properties [PMID 14748935]. Despite its importance as a micronutrient, higher concentrations of Se0 are toxic to humans, other animals, and plants largely because transporters and enzymes involved in sulfur and sulfo-compound metabolism can often erroneously substitute Se0 for sulfur and can misincorporate seleno-amino acids into proteins [PMID 21913064, 12753978, 16661781]. In general, plants take up both selenate and selenite from soil. A series of reduction steps converts selenate to selenide / hydrogen selenide and this is assimilated into the seleno-amino acids selenocysteine and selenomethionine [PMID 19309459]. In Se accumulator plants, these seleno-amino acids may be modified to create organic seleno-compounds for storage. Seasonal weeds like Silene gallica and Avena sterilis ludoviciana along with perennial weeds like Cirsium arvense employ this strategy and accumulate high amounts of Se0 [PMID 19800657]. Se accumulation can help to protect plants against attacks by prairie dogs, insects, and fungi (see refs in [PMID 21628258]). Other plants, like Arabidopsis thaliana col generate seleno-compounds as well, but rather than storing them, they transform them into less toxic volatile compounds such as dimethyl selenide (DMSe) that can then be released from the plants [PMID 10759525]. This process is also called phytovolatilization [PMID 19656903]. While these strategies directly benefit the plants that employ them, they can also be put to use for the phytoremediation of seleniferous soils that contain dangerously high amounts of Se0. Numerous insights into endogenous seleno-compound metabolism in plants have been gained through efforts to engineer plants that show improved selenium phytoremediation abilities [PMID 15005814, 19800657, 19893365, 17445958, 10759525]. About this pathway Selenocysteine formation likely parallels the cysteine biosynthetic pathway in plants, and may use many of the same enzymes.The first step in cysteine biosynthesis involes a serine acetyltransferase (SAT). While there is definite evidence of enzymes capable of producing O-acetyl-L-serine in Arabidopsis and many other plant species, these enzymes have not yet been explicitly linked to selenium metabolism in planta. In fact, when SAT activity is compared across different Astragalus species that accumulate vastly different levels of selenium, no correlation is detected [PMID 15941393]. Selenocysteine formation is likely to be catalyzed by O-acetyl-L-serine (thiol) lyase (OAS-TL) enzymes and selenocysteine production in the presence of O-acteyl-serine has been measured in a number of plants including including Pisum sativum (pea), clover, and several Astralagus species. This activity could be competitively inhibited by sulfur, and conversely, cysteine biosynthesis could be competetively inhibited by selenium, arguing that these reactions are catalyzed by the same enzymes. Direct evidence for OAS-TL-based production of selenocysteine has only been demonstrated in the bacteria Paracoccus denitrificans to date [PMID 14692], but it is likely that plant OAS-TLs catalyze this reaction, too. L-selenocystathionine production probably depends on the activity of the cystathionine synthase enzymes that play a comparable role in sulfate metabolism. Over-expression of an Arabidopsis CGS1 enzyme in Brassica juncea appears to increase flux through this pathway and leads to higher levels of volatile selenium compound production [PMID 14618405]. Evidence for activity of the next enzyme in the pathway, β-(seleno)cystathionine lyase can be detected in plant extracts from several species including selenium non-accumulators, such as spinach (see L-cystathione β-lyase / β L-selenocystathionase ), pea and Se accumulators, such as Astragalus bisulcatus. As seen for many other enzymes in this pathway, it is active with both the sulfur and selenium analogs. The final step toward selenomethionine biosynthesis could be catalyzed by at least three different types of enzymes if the proteins involved in methionine biosynthesis II also participate in selenomethionine (Se-Met) metabolism. For instance, E.coli has both cobalamin-dependent (2.1.1.13) and cobalamin-independent enzymes (2.1.1.14) that can catalyze the formation of Se-Met [PMID 11078203]. No cobalamin-independent candidates have been found in Arabidopsis. On the other hand, it does have three cobalamin-independent methionine synthases (see 2.1.14) which could also potentially accept selenohomocysteine, but their role in seleno-amino acid biosynthesis has not yet been tested [PMID 15024005]. These seleno-amino acids can be misincorporated during protein synthesis. To prevent this, selenium accumulating or hyperaccumulating plants typically transform them into non-coding seleno-amino acids, such as Se-methylselenocysteine or other related compounds. Non-accumulating plants employ a different strategy and further metabolize these seleno-amino acids into the production of volatile compounds that can be released into the atmosphere [PMID 16307305].
